A KEGG organism pathway
Organism: Thauera chlorobenzoica (Prokaryotes > Bacteria > Betaproteobacteria > Thauera)
Genes are placed on KEGG's reference pathway by orthology. The organism may not use every step.

Interactions and regulation (reference wiring, genes placed by orthology):
* Key: -> activation, -| inhibition, => induced expression, =| repressed expression, --- binding, -+- dissociation, ..> indirect effect, -/- lost interaction, ... state change.
* Tchl_1919 [cheA] group (Tchl_1919 [cheA], Tchl_0425 [cheA], Tchl_3198 [cheA], Tchl_0978 [cheA]) -> Tchl_1922 [cheY]/Tchl_0430 [cheY]/Tchl_3200 [cheY]; Tchl_0976 [cheB]/Tchl_0429 [cheB] (phosphorylation)
* Tchl_0976 [cheB]/Tchl_0429 [cheB] -> Tchl_0975 [mcp]/Tchl_1267 [mcp]/Tchl_3201 [mcp]; Tchl_0427 [aer] (demethylation, inhibition)
* Tchl_0427 [aer] -> the complex of Tchl_0981 [cheW]/Tchl_0426 [cheW] + Tchl_1919 [cheA] group
* Tchl_0975 [mcp]/Tchl_1267 [mcp]/Tchl_3201 [mcp] -> the complex of Tchl_0981 [cheW]/Tchl_0426 [cheW] + Tchl_1919 [cheA] group
* Tchl_1922 [cheY]/Tchl_0430 [cheY]/Tchl_3200 [cheY] ..> the complex of Tchl_0372 [fliN] + Tchl_0373 [fliM] + Tchl_0380 [fliG]
* the complex of Tchl_0372 [fliN] + Tchl_0373 [fliM] + Tchl_0380 [fliG] ..> the complex of Tchl_0423 [motA] + Tchl_0424 [motB]/Tchl_1710 [motB]
* Tchl_0977 [cheR]/Tchl_0428 [cheR] -> Tchl_0975 [mcp]/Tchl_1267 [mcp]/Tchl_3201 [mcp]; Tchl_0427 [aer] (methylation, inhibition)
* Tchl_0431 [cheZ] -| Tchl_1922 [cheY]/Tchl_0430 [cheY]/Tchl_3200 [cheY] (dephosphorylation)
* Tchl_0372 [fliN] -| Tchl_1922 [cheY]/Tchl_0430 [cheY]/Tchl_3200 [cheY] (dephosphorylation)

Genes:
* Tchl_0975: Methyl-accepting chemotaxis protein [K03406]
* Tchl_1267: Methyl-accepting chemotaxis protein I [K03406]
* Tchl_3201: Methyl-accepting chemotaxis protein [K03406]
* Tchl_0427: methyl-accepting chemotaxis protein I [K03776]
* Tchl_1919: chemotaxis protein CheA [K03407; EC 2.7.13.3]
* Tchl_0425: signal transduction histidine kinase CheA [K03407; EC 2.7.13.3]
* Tchl_3198: Signal transduction histidine kinase CheA [K03407; EC 2.7.13.3]
* Tchl_0978: Signal transduction histidine kinase CheA [K03407; EC 2.7.13.3]
* Tchl_0981: regulator protein CheW [K03408]
* Tchl_0426: CheA regulator CheW [K03408]
* Tchl_1922: Chemotaxis protein CheY [K03413]
* Tchl_0430: Chemotaxis regulator - transmits chemoreceptor signals to flagelllar motor components CheY [K03413]
* Tchl_3200: REC domain signal receiver protein [K03413]
* Tchl_0431: Chemotaxis response - phosphatase CheZ [K03414]
* Tchl_0976: Chemotaxis response regulator protein-glutamate methylesterase CheB [K03412; EC 3.1.1.61, 3.5.1.44]
* Tchl_0429: Chemotaxis response regulator protein-glutamate methylesterase CheB [K03412; EC 3.1.1.61, 3.5.1.44]
* Tchl_0977: Chemotaxis protein methyltransferase CheR [K00575; EC 2.1.1.80]
* Tchl_0428: Chemotaxis protein methyltransferase CheR [K00575; EC 2.1.1.80]
* Tchl_0380: Flagellar motor switch protein FliG [K02410]
* Tchl_0373: Flagellar motor switch protein FliM [K02416]
* Tchl_0372: Flagellar motor switch protein FliN [K02417]
* Tchl_0423: Flagellar motor rotation protein MotA [K02556]
* Tchl_0424: Flagellar motor rotation protein MotB [K02557]
* Tchl_1710: Flagellar motor rotation protein MotB [K02557]

This pathway is Bacterial chemotaxis - Thauera chlorobenzoica.
KEGG pathway tcl02030
Class: Cellular Processes > Cell motility
